Two-component system - Anaerocolumna sedimenticola
KEGG pathway anr02020
Organism: Anaerocolumna sedimenticola (Prokaryotes > Bacteria > Clostridia > Anaerocolumna)
Projected from a reference pathway through KEGG orthologs, so not all of it need apply to this organism.
Class: Environmental Information Processing > Signal transduction

[Interactions and regulation (reference wiring, genes placed by orthology)]
* Orthophosphate is linked to Ana3638_01770 [phoR] (relation type not given).
* Ana3638_01770 [phoR] activates Ana3638_01775 [phoB1] by phosphorylation.
* Potassium cation activates Ana3638_04330 [kdpD]/Ana3638_04340 [kdpD]/Ana3638_08325 [kdpD].
* Ana3638_04330 [kdpD]/Ana3638_04340 [kdpD]/Ana3638_08325 [kdpD] activates Ana3638_04335 [kdpE]/Ana3638_08320 [kdpE] by phosphorylation.
* Ana3638_04335 [kdpE]/Ana3638_08320 [kdpE] induces expression of kdpA, kdpB and kdpC.
* Bacitracin is linked to the complex of Ana3638_17830 [braE] + Ana3638_17835 [braD] (relation type not given).
* The complex of cheB/Ana3638_19855 [cheA] + Ana3638_00595 [mcp] group (Ana3638_00595 [mcp], Ana3638_01625 [mcp], Ana3638_04995 [mcp], Ana3638_05070 [mcp], Ana3638_08260 [mcp], Ana3638_08530 [mcp], Ana3638_08855 [mcp], Ana3638_10175 [mcp], Ana3638_10675 [mcp], Ana3638_12020 [mcp], Ana3638_12630 [mcp], Ana3638_14560 [mcp], Ana3638_18610 [mcp], Ana3638_18895 [mcp], Ana3638_19025 [mcp], Ana3638_19845 [mcp], Ana3638_21545 [mcp], Ana3638_22835 [mcp], Ana3638_23400 [mcp], Ana3638_24205 [mcp]) + Ana3638_03760 [cheW] group (Ana3638_03760 [cheW], Ana3638_15965 [cheW], Ana3638_19850 [cheW], Ana3638_23395 [cheW], Ana3638_23405 [cheW]) activates Ana3638_15910 [cheY]/Ana3638_19825 [cheY]/Ana3638_19860 [cheY], cheB and Ana3638_12635 [cheV]/Ana3638_18510 [cheV] by phosphorylation.
* cheB inhibits Ana3638_00595 [mcp] group by demethylation.
* Ana3638_16570 [cheR]/Ana3638_19840 [cheR]/Ana3638_23390 [cheR] activates Ana3638_00595 [mcp] group by methylation.
* Ana3638_14830 [vanSB]/Ana3638_19640 [vanSB] activates vanR/Ana3638_14825 [vanRB] by phosphorylation.
* vanR/Ana3638_14825 [vanRB] induces expression of Ana3638_06155 [vanY].
* Ana3638_05315 [arlS] activates Ana3638_05320 [arlR] by phosphorylation.
* Ana3638_00440 [yesM] group (Ana3638_00440 [yesM], Ana3638_03415 [yesM], Ana3638_05085 [yesM], Ana3638_05745 [yesM], Ana3638_08680 [yesM], Ana3638_08825 [yesM], Ana3638_08890 [yesM], Ana3638_09210 [yesM], Ana3638_09700 [yesM], Ana3638_10265 [yesM], Ana3638_11010 [yesM], Ana3638_13285 [yesM], Ana3638_14525 [yesM], Ana3638_14880 [yesM], Ana3638_17510 [yesM], Ana3638_21415 [yesM], Ana3638_21605 [yesM], Ana3638_21855 [yesM], Ana3638_22020 [yesM], Ana3638_22390 [yesM], Ana3638_22655 [yesM], Ana3638_22975 [yesM], Ana3638_23165 [yesM], Ana3638_23170 [yesM], Ana3638_24270 [yesM]) activates Ana3638_05090 [yesN] group (Ana3638_05090 [yesN], Ana3638_05740 [yesN], Ana3638_08440 [yesN], Ana3638_08685 [yesN], Ana3638_08820 [yesN], Ana3638_08895 [yesN], Ana3638_09215 [yesN], Ana3638_09705 [yesN], Ana3638_10275 [yesN], Ana3638_11015 [yesN], Ana3638_13290 [yesN], Ana3638_14530 [yesN], Ana3638_14885 [yesN], Ana3638_17520 [yesN], Ana3638_20370 [yesN], Ana3638_21610 [yesN], Ana3638_21860 [yesN], Ana3638_22015 [yesN], Ana3638_22095 [yesN], Ana3638_22395 [yesN], Ana3638_22660 [yesN], Ana3638_22970 [yesN], Ana3638_23160 [yesN], Ana3638_24265 [yesN]) by phosphorylation.
* flgM inhibits Ana3638_15985 [fliA].
* Ana3638_17830 [braE] activates Ana3638_17840 [braS].
* Ana3638_17840 [braS] activates Ana3638_17845 [braR] by phosphorylation.
* Ana3638_17845 [braR] induces expression of Ana3638_17835 [braD] and Ana3638_17830 [braE].

[Genes]
* Ana3638_01770: GHKL domain-containing protein [K07636; EC 2.7.13.3]
* Ana3638_01775: response regulator [K07658]
* pstS (Ana3638_01800): phosphate ABC transporter substrate-binding protein PstS family protein [K02040]
* Ana3638_01915: PDZ domain-containing protein [K04771; EC 3.4.21.107]
* Ana3638_02495: hypothetical protein [K04771; EC 3.4.21.107]
* Ana3638_06810: PDZ domain-containing protein [K04771; EC 3.4.21.107]
* Ana3638_07105: trypsin-like serine protease [K04771; EC 3.4.21.107]
* Ana3638_20075: trypsin-like serine protease [K04771; EC 3.4.21.107]
* Ana3638_07735: flagellin [K02406]
* Ana3638_21165: hypothetical protein [K02406]
* Ana3638_15985: FliA/WhiG family RNA polymerase sigma factor [K02405]
* Ana3638_11180: flagellar motor protein [K02556]
* Ana3638_15885: motility protein A [K02556]
* motA (Ana3638_16025): flagellar motor stator protein MotA [K02556]
* Ana3638_04330: DUF4118 domain-containing protein [K07646; EC 2.7.13.3]
* Ana3638_04340: DUF4118 domain-containing protein [K07646; EC 2.7.13.3]
* Ana3638_08325: DUF4118 domain-containing protein [K07646; EC 2.7.13.3]
* Ana3638_04335: response regulator [K07667]
* Ana3638_08320: response regulator [K07667]
* kdpA (Ana3638_04355): potassium-transporting ATPase subunit KdpA [K01546]
* kdpB (Ana3638_04350): potassium-transporting ATPase subunit KdpB [K01547; EC 7.2.2.6]
* kdpC (Ana3638_04345): potassium-transporting ATPase subunit KdpC [K01548]
* Ana3638_19645: response regulator [K07775]
* dnaA (Ana3638_05430): chromosomal replication initiator protein DnaA [K02313]
* Ana3638_17830: FtsX-like permease family protein [K19084]
* Ana3638_17835: ATP-binding cassette domain-containing protein [K19083]
* Ana3638_17840: sensor histidine kinase [K19081; EC 2.7.13.3]
* Ana3638_17845: response regulator [K19082]
* Ana3638_14830: GHKL domain-containing protein [K18345; EC 2.7.13.3]
* Ana3638_19640: HAMP domain-containing protein [K18345; EC 2.7.13.3]
* Ana3638_14825: response regulator [K18344]
* vanR (Ana3638_21375): VanR-ABDEGLN family DNA-binding response regulator [K18349]
* Ana3638_06155: hypothetical protein [K07260; EC 3.4.17.14]
* Ana3638_05315: two-component sensor histidine kinase [K18940; EC 2.7.13.3]
* Ana3638_05320: response regulator [K18941]
* spo0A (Ana3638_19795): sporulation transcription factor Spo0A [K07699]
* Ana3638_02990: NAD-dependent malic enzyme [K00027; EC 1.1.1.38]
* Ana3638_21040: hypothetical protein [K08082; EC 2.7.13.3]
* Ana3638_06610: ATP-binding cassette domain-containing protein [K09697; EC 7.2.2.4]
* Ana3638_06615: ABC transporter permease [K09696]
* Ana3638_05240: hypothetical protein [K07813]
* Ana3638_18325: hypothetical protein [K07813]
* Ana3638_18320: cyclic lactone autoinducer peptide [K07800]
* Ana3638_13650: MFS transporter [K08177]
* csrA (Ana3638_07710): carbon storage regulator CsrA [K03563]
* Ana3638_21155: carbon storage regulator [K03563]
* Ana3638_05485: hypothetical protein [K07777; EC 2.7.13.3]
* Ana3638_05180: hypothetical protein [K02651]
* Ana3638_05195: CpaF family protein [K02283; EC 7.4.2.8]
* Ana3638_20560: pilus assembly protein CpaF [K02283; EC 7.4.2.8]
* Ana3638_05190: type II secretion system protein F [K12510]
* Ana3638_05185: hypothetical protein [K12511]
* Ana3638_00665: P-II family nitrogen regulator [K04751]
* Ana3638_13385: transcriptional regulator [K04751]
* glnA (Ana3638_11210): type I glutamate--ammonia ligase [K01915; EC 6.3.1.2]
* Ana3638_14490: glutamine synthetase type III [K01915; EC 6.3.1.2]
* Ana3638_01650: acetyl-CoA C-acyltransferase [K00626; EC 2.3.1.9]
* Ana3638_07875: thiolase domain-containing protein [K00626; EC 2.3.1.9]
* Ana3638_15130: prepilin-type N-terminal cleavage/methylation domain-containing protein [K02650]
* Ana3638_16570: chemotaxis protein CheR [K00575; EC 2.1.1.80]
* Ana3638_19840: chemotaxis protein CheR [K00575; EC 2.1.1.80]
* Ana3638_23390: chemotaxis protein CheR [K00575; EC 2.1.1.80]
* Ana3638_00595: methyl-accepting chemotaxis protein [K03406]
* Ana3638_01625: hypothetical protein [K03406]
* Ana3638_04995: methyl-accepting chemotaxis protein [K03406]
* Ana3638_05070: hypothetical protein [K03406]
* Ana3638_08260: hypothetical protein [K03406]
* Ana3638_08530: HAMP domain-containing protein [K03406]
* Ana3638_08855: hypothetical protein [K03406]
* Ana3638_10175: methyl-accepting transducer [K03406]
* Ana3638_10675: chemotaxis protein [K03406]
* Ana3638_12020: HAMP domain-containing protein [K03406]
* Ana3638_12630: HAMP domain-containing protein [K03406]
* Ana3638_14560: HAMP domain-containing protein [K03406]
* Ana3638_18610: methyl-accepting chemotaxis protein [K03406]
* Ana3638_18895: hypothetical protein [K03406]
* Ana3638_19025: HAMP domain-containing protein [K03406]
* Ana3638_19845: HAMP domain-containing protein [K03406]
* Ana3638_21545: hypothetical protein [K03406]
* Ana3638_22835: HAMP domain-containing protein [K03406]
* Ana3638_23400: HAMP domain-containing protein [K03406]
* Ana3638_24205: HAMP domain-containing protein [K03406]
* Ana3638_03760: chemotaxis protein CheW [K03408]
* Ana3638_15965: chemotaxis protein CheW [K03408]
* Ana3638_19850: chemotaxis protein CheW [K03408]
* Ana3638_23395: chemotaxis protein CheW [K03408]
* Ana3638_23405: chemotaxis protein CheW [K03408]
* cheB (Ana3638_15960): chemotaxis-specific protein-glutamate methyltransferase CheB [K03407; EC 2.7.13.3]
* Ana3638_19855: chemotaxis protein CheA [K03407; EC 2.7.13.3]
* Ana3638_15910: response regulator [K03413]
* Ana3638_19825: response regulator [K03413]
* Ana3638_19860: response regulator [K03413]
* cheB (Ana3638_19835): chemotaxis-specific protein-glutamate methyltransferase CheB [K03412; EC 3.1.1.61, 3.5.1.44]
* cheB (Ana3638_23385): chemotaxis-specific protein-glutamate methyltransferase CheB [K03412; EC 3.1.1.61, 3.5.1.44]
* Ana3638_12635: response regulator [K03415]
* Ana3638_18510: response regulator [K03415]
* Ana3638_00440: hypothetical protein [K07718; EC 2.7.13.3]
* Ana3638_03415: response regulator [K07718; EC 2.7.13.3]
* Ana3638_05085: HAMP domain-containing protein [K07718; EC 2.7.13.3]
* Ana3638_05745: HAMP domain-containing protein [K07718; EC 2.7.13.3]
* Ana3638_08680: HAMP domain-containing protein [K07718; EC 2.7.13.3]
* Ana3638_08825: substrate-binding domain-containing protein [K07718; EC 2.7.13.3]
* Ana3638_08890: HAMP domain-containing protein [K07718; EC 2.7.13.3]
* Ana3638_09210: hypothetical protein [K07718; EC 2.7.13.3]
* Ana3638_09700: histidine kinase [K07718; EC 2.7.13.3]
* Ana3638_10265: HAMP domain-containing protein [K07718; EC 2.7.13.3]
* Ana3638_11010: sensor histidine kinase [K07718; EC 2.7.13.3]
* Ana3638_13285: HAMP domain-containing protein [K07718; EC 2.7.13.3]
* Ana3638_14525: sensor histidine kinase [K07718; EC 2.7.13.3]
* Ana3638_14880: HAMP domain-containing protein [K07718; EC 2.7.13.3]
* Ana3638_17510: sensor histidine kinase [K07718; EC 2.7.13.3]
* Ana3638_21415: sensor histidine kinase [K07718; EC 2.7.13.3]
* Ana3638_21605: HAMP domain-containing protein [K07718; EC 2.7.13.3]
* Ana3638_21855: hypothetical protein [K07718; EC 2.7.13.3]
* Ana3638_22020: HAMP domain-containing protein [K07718; EC 2.7.13.3]
* Ana3638_22390: HAMP domain-containing protein [K07718; EC 2.7.13.3]
* Ana3638_22655: HAMP domain-containing protein [K07718; EC 2.7.13.3]
* Ana3638_22975: hypothetical protein [K07718; EC 2.7.13.3]
* Ana3638_23165: hypothetical protein [K07718; EC 2.7.13.3]
* Ana3638_23170: hypothetical protein [K07718; EC 2.7.13.3]
* Ana3638_24270: hypothetical protein [K07718; EC 2.7.13.3]
* Ana3638_05090: response regulator [K07720]
* Ana3638_05740: response regulator [K07720]
* Ana3638_08440: response regulator [K07720]
* Ana3638_08685: response regulator [K07720]
* Ana3638_08820: response regulator [K07720]
* Ana3638_08895: response regulator [K07720]
* Ana3638_09215: response regulator [K07720]
* Ana3638_09705: response regulator [K07720]
* Ana3638_10275: response regulator [K07720]
* Ana3638_11015: response regulator [K07720]
* Ana3638_13290: response regulator [K07720]
* Ana3638_14530: response regulator [K07720]
* Ana3638_14885: response regulator [K07720]
* Ana3638_17520: response regulator [K07720]
* Ana3638_20370: response regulator [K07720]
* Ana3638_21610: response regulator [K07720]
* Ana3638_21860: response regulator [K07720]
* Ana3638_22015: response regulator [K07720]
* Ana3638_22095: helix-turn-helix domain-containing protein [K07720]
* Ana3638_22395: AraC family transcriptional regulator [K07720]
* Ana3638_22660: response regulator [K07720]
* Ana3638_22970: response regulator [K07720]
* Ana3638_23160: response regulator [K07720]
* Ana3638_24265: response regulator [K07720]
* Ana3638_09975: UDP-N-acetylglucosamine 2-epimerase (non-hydrolyzing) [K01791; EC 5.1.3.14]
* flgM (Ana3638_07680): flagellar biosynthesis anti-sigma factor FlgM [K02398]
